Siroheme biosynthesis in Decorospora gaudefroyi

Class: Porphyrin-containing compound metabolism. Proteins placed by automatic annotation (unreviewed entries).

Sub-pathway: sirohydrochlorin from precorrin-2
Step 1 of 1: precorrin-2 dehydrogenase (EC 1.3.1.76). Genes: BDW02DRAFT_503886 (A0A6A5KFH1)
  precorrin-2 + NAD(+) = sirohydrochlorin + NADH + 2 H(+) [RHEA:15613]
